Organism: Propionivibrio dicarboxylicus. Proteins placed by automatic annotation (unreviewed entries).

Member: tRNA (guanine(46)-N(7))-methyltransferase (EC 2.1.1.33). Genes: trmB (SAMN05660652_00531, A0A1G7WIC8)
  guanosine(46) in tRNA + S-adenosyl-L-methionine = N(7)-methylguanosine(46) in tRNA + S-adenosyl-L-homocysteine [RHEA:42708]

Pathway: N(7)-methylguanine-tRNA biosynthesis (trna modification) in Propionivibrio dicarboxylicus.
